Organism: Dorcoceras hygrometricum
Source: PlantRegMap
Method: promoter motif matches that lie in conserved elements or pass the FunTFBS conservation filter

Targets with a functional binding site (FunTFBS) (26):
F511_01231, F511_01469, F511_03258, F511_04473, F511_05795, F511_06338, F511_06847, F511_06892, F511_10304, F511_14016, F511_14034, F511_14181, F511_14369, F511_16261, F511_16832, F511_17389, F511_19853, F511_20354, F511_21723, F511_22266, F511_25527, F511_27003, F511_31746, F511_32469, F511_38149,
F511_41680

Targets with a motif in a conserved element (181):
F511_00074, F511_00165, F511_00381, F511_00419, F511_00453, F511_00779, F511_00974, F511_01063, F511_01092, F511_01376, F511_01468, F511_01594, F511_01624, F511_01725, F511_01764, F511_02070, F511_02243, F511_02270, F511_02325, F511_02431, F511_02568, F511_03062, F511_03141, F511_03166, F511_03194,
F511_03267, F511_03682, F511_03924, F511_04041, F511_04199, F511_04238, F511_04625, F511_04874, F511_04914, F511_05074, F511_05234, F511_05406, F511_05738, F511_05819, F511_05973, F511_06094, F511_06184, F511_06274, F511_06902, F511_07601, F511_07866, F511_08153, F511_08259, F511_08283, F511_08352,
F511_08496, F511_08596, F511_08780, F511_09757, F511_10188, F511_10205, F511_10446, F511_10464, F511_10551, F511_10640, F511_10653, F511_11337, F511_11391, F511_11473, F511_11474, F511_11792, F511_11845, F511_11883, F511_12142, F511_12367, F511_12530, F511_12600, F511_12859, F511_13009, F511_13104,
F511_13226, F511_13317, F511_13471, F511_13652, F511_13708, F511_14017, F511_14328, F511_14366, F511_14535, F511_14962, F511_15054, F511_15214, F511_15581, F511_15657, F511_15900, F511_15927, F511_15991, F511_16431, F511_17081, F511_17525, F511_18192, F511_18209, F511_18340, F511_18804, F511_19197,
F511_19534, F511_19557, F511_19563, F511_19564, F511_20059, F511_20206, F511_20750, F511_20766, F511_20781, F511_21102, F511_22050, F511_22348, F511_22534, F511_22538, F511_22718, F511_23120, F511_23421, F511_23799, F511_24697, F511_24701, F511_24890, F511_25995, F511_26127, F511_26294, F511_26518,
F511_26575, F511_26786, F511_27071, F511_27115, F511_27185, F511_27644, F511_27779, F511_28342, F511_28600, F511_29077, F511_29136, F511_29531, F511_29657, F511_29927, F511_30166, F511_30375, F511_30748, F511_30856, F511_30868, F511_31211, F511_31632, F511_32073, F511_32243, F511_32543, F511_32770,
F511_33339, F511_34164, F511_35548, F511_35669, F511_36049, F511_36504, F511_36688, F511_36777, F511_37407, F511_37644, F511_37770, F511_37924, F511_38028, F511_38333, F511_38343, F511_38344, F511_38968, F511_39199, F511_39320, F511_39884, F511_39949, F511_40144, F511_41022, F511_41055, F511_41361,
F511_41368, F511_41562, F511_41599, F511_41730, F511_41790, F511_42735

Regulon: F511_05926 targets
